Organism: Mucilaginibacter frigoritolerans. Proteins placed by automatic annotation (unreviewed entries).

Member: 6-carboxytetrahydropterin synthase (EC 4.1.2.50). Genes: JN11_03723 (A0A562TUL6)
  7,8-dihydroneopterin 3'-triphosphate + H2O = 6-carboxy-5,6,7,8-tetrahydropterin + triphosphate + acetaldehyde + 2 H(+) [RHEA:27966]
Member: 7-carboxy-7-deazaguanine synthase (EC 4.3.99.3). Genes: queE (JN11_00640, A0A562UHK9)
  6-carboxy-5,6,7,8-tetrahydropterin + H(+) = 7-carboxy-7-carbaguanine + NH4(+) [RHEA:27974]

Pathway: 7-cyano-7-deazaguanine biosynthesis (purine metabolism) in Mucilaginibacter frigoritolerans.
